MapMan bin: Cytoskeleton organisation > microfilament network > myosin microfilament-based motor protein activities
Species: Elaeis guineensis
Database: MapMan bin assignment (PLAZA 5.0)
Identifier: 20.2.4
Parent bin: Cytoskeleton organisation > microfilament network
Child terms with annotated genes: Cytoskeleton organisation > microfilament network > myosin microfilament-based motor protein activities > class XI myosin (9); Cytoskeleton organisation > microfilament network > myosin microfilament-based motor protein activities > class VIII myosin (5); Cytoskeleton organisation > microfilament network > myosin microfilament-based motor protein activities > myosin receptor (MyoB) (4); Cytoskeleton organisation > microfilament network > myosin microfilament-based motor protein activities > myosin adaptor protein (MadA) (8); Cytoskeleton organisation > microfilament network > myosin microfilament-based motor protein activities > myosin adaptor protein (MadB) (6)

Cytoskeleton organisation > microfilament network > myosin microfilament-based motor protein activities > class XI myosin (9):
- p5.00_sc00036_p0076
- p5.00_sc00018_p0201
- p5.00_sc00100_p0038
- p5.00_sc00084_p0008
- p5.00_sc00076_p0131
- p5.00_sc00017_p0254
- p5.00_sc00140_p0031
- p5.00_sc00041_p0021
- p5.00_sc00028_p0040

Cytoskeleton organisation > microfilament network > myosin microfilament-based motor protein activities > class VIII myosin (5):
p5.00_sc00056_p0041, p5.00_sc00154_p0038, p5.00_sc00163_p0019, p5.00_sc00259_p0007, p5.00_sc00103_p0083

Cytoskeleton organisation > microfilament network > myosin microfilament-based motor protein activities > myosin receptor (MyoB) (4):
p5.00_sc00001_p0609, p5.00_sc00027_p0017, p5.00_sc00058_p0108, p5.00_sc00249_p0002

Cytoskeleton organisation > microfilament network > myosin microfilament-based motor protein activities > myosin adaptor protein (MadA) (8):
p5.00_sc00003_p0341, p5.00_sc00007_p0129, p5.00_sc00015_p0066, p5.00_sc00015_p0067, p5.00_sc00033_p0138, p5.00_sc00033_p0139, p5.00_sc00048_p0040, p5.00_sc00129_p0008

Cytoskeleton organisation > microfilament network > myosin microfilament-based motor protein activities > myosin adaptor protein (MadB) (6):
- p5.00_sc00005_p0019
- p5.00_sc00037_p0042
- p5.00_sc00037_p0114
- p5.00_sc00065_p0035
- p5.00_sc00109_p0046
- p5.00_sc00109_p0047
